# Carbon fixation pathways in prokaryotes - Streptomyces akebiae
KEGG pathway sakb00720
Organism: Streptomyces akebiae (Prokaryotes > Bacteria > Actinomycetota > Streptomyces)
Derived from the reference map by orthology, which does not show that the pathway is active here.
Class: Metabolism > Energy metabolism

Phosphate acetyltransferase-acetate kinase pathway, acetyl-CoA => acetate (module M00579, complete in this genome)
1) Acetyl-CoA <=> Acetyl phosphate. Acetyl-CoA + Orthophosphate <=> CoA + Acetyl phosphate (R00230, EC 2.3.1.8). Catalysed by phosphate acetyltransferase: pta (K1J60_13775).
2) Acetyl phosphate <=> Acetate. ATP + Acetate <=> ADP + Acetyl phosphate (R00315, EC 2.7.2.1). Catalysed by acetate kinase: K1J60_13780.

Reductive citrate cycle (Arnon-Buchanan cycle) (module M00173, partly present)
1) Acetyl-CoA => Pyruvate. 2 Reduced ferredoxin + Acetyl-CoA + CO2 + 2 H+ <=> 2 Oxidized ferredoxin + Pyruvate + CoA (R01196, EC 1.2.7.11). Catalysed by 2-oxoglutarate/2-oxoacid ferredoxin oxidoreductase subunit alpha: K1J60_04965, K1J60_17625; 2-oxoglutarate/2-oxoacid ferredoxin oxidoreductase subunit beta: K1J60_04960, K1J60_17630.
2) Pyruvate => Phosphoenolpyruvate. ATP + Pyruvate + Orthophosphate <=> AMP + Phosphoenolpyruvate + Diphosphate (R00206, EC 2.7.9.1). Catalysed by pyruvate, orthophosphate dikinase: ppdK (K1J60_01015), ppdK (K1J60_29825), K1J60_39040.
3) Phosphoenolpyruvate => Oxaloacetate. Orthophosphate + Oxaloacetate <=> H2O + Phosphoenolpyruvate + CO2 (R00345, EC 4.1.1.31). Catalysed by phosphoenolpyruvate carboxylase: ppc (K1J60_26050).
Alternative to steps 2-3: Pyruvate => Oxaloacetate. ATP + Pyruvate + HCO3- <=> ADP + Orthophosphate + Oxaloacetate (R00344, EC 6.4.1.1). Catalysed by pyruvate carboxylase: K1J60_40495.
4) Oxaloacetate => (S)-Malate. (S)-Malate + NAD+ <=> Oxaloacetate + NADH + H+ (R00342, EC 1.1.1.37). Catalysed by malate dehydrogenase: K1J60_16585.
5) (S)-Malate <=> Fumarate. (S)-Malate <=> Fumarate + H2O (R01082, EC 4.2.1.2). Catalysed by fumarate hydratase, class I: K1J60_15515; fumarate hydratase, class II: K1J60_15520.
6) Fumarate <=> Succinate. Quinone + Succinate <=> Hydroquinone + Fumarate (R02164, EC 1.3.5.1). Catalysed by succinate dehydrogenase flavoprotein subunit: K1J60_04055, K1J60_15300, sdhA (K1J60_16375); succinate dehydrogenase iron-sulfur subunit: K1J60_04050, K1J60_15305, K1J60_16380; succinate dehydrogenase cytochrome b subunit: K1J60_04060, sdhC (K1J60_16365); succinate dehydrogenase membrane anchor subunit: K1J60_16370.
7) Succinate => Succinyl-CoA. ATP + Succinate + CoA <=> ADP + Orthophosphate + Succinyl-CoA (R00405, EC 6.2.1.5). Catalysed by succinyl-CoA synthetase alpha subunit: sucD (K1J60_07125), sucD (K1J60_16660); succinyl-CoA synthetase beta subunit: sucC (K1J60_07130), sucC (K1J60_16665).
8) Succinyl-CoA => 2-Oxoglutarate. 2 Reduced ferredoxin + Succinyl-CoA + CO2 + 2 H+ <=> 2 Oxidized ferredoxin + 2-Oxoglutarate + CoA (R01197, EC 1.2.7.11, 1.2.7.3). Catalysed by 2-oxoglutarate/2-oxoacid ferredoxin oxidoreductase subunit alpha: K1J60_04965, K1J60_17625; 2-oxoglutarate/2-oxoacid ferredoxin oxidoreductase subunit beta: K1J60_04960, K1J60_17630.
9) 2-Oxoglutarate => Isocitrate. Isocitrate + NADP+ <=> 2-Oxoglutarate + CO2 + NADPH + H+ (R00267, EC 1.1.1.42). Catalysed by isocitrate dehydrogenase: K1J60_04700.
10) Isocitrate => cis-Aconitate. Isocitrate <=> cis-Aconitate + H2O (R01900, EC 4.2.1.3). Catalysed by aconitate hydratase A / 2-methylisocitrate dehydratase: acnA (K1J60_10920).
11) cis-Aconitate => Citrate. Citrate <=> cis-Aconitate + H2O (R01325, EC 4.2.1.3). Catalysed by aconitate hydratase A / 2-methylisocitrate dehydratase: acnA.
12) Citrate => (3S)-Citryl-CoA. Reaction R01322. No gene is listed for this step.
13) (3S)-Citryl-CoA => Oxaloacetate + Acetyl-CoA. Reaction R00354. No gene is listed for this step.

Further reactions
(S)-Methylmalonyl-CoA => (R)-Methylmalonyl-CoA. (R)-Methylmalonyl-CoA <=> (S)-Methylmalonyl-CoA (R02765, EC 5.1.99.1). Catalysed by methylmalonyl-CoA/ethylmalonyl-CoA epimerase: mce (K1J60_13905).
(R)-Methylmalonyl-CoA <=> Succinyl-CoA (R00833, EC 5.4.99.2). Catalysed by methylmalonyl-CoA mutase: K1J60_11125, scpA (K1J60_11130); methylmalonyl-CoA mutase, N-terminal domain: K1J60_16300, K1J60_44105.
2-Methylfumaryl-CoA <=> 3-Methylfumaryl-CoA (R09283, EC 5.4.1.3). Catalysed by 2-methylfumaryl-CoA isomerase: K1J60_08820.
3-Methylfumaryl-CoA => (3S)-Citramalyl-CoA. 3-Methylfumaryl-CoA + H2O <=> (3S)-Citramalyl-CoA (R09282, EC 4.2.1.153). Catalysed by 3-methylfumaryl-CoA hydratase: K1J60_08825.
Acetoacetyl-CoA => Acetyl-CoA. 2 Acetyl-CoA <=> CoA + Acetoacetyl-CoA (R00238, EC 2.3.1.9). Catalysed by acetyl-CoA C-acetyltransferase: K1J60_05475, K1J60_08905, K1J60_13900, K1J60_26295, K1J60_38900, K1J60_39335, K1J60_42685.
10-Formyltetrahydrofolate => 5,10-Methenyltetrahydrofolate. 5,10-Methenyltetrahydrofolate + H2O <=> 10-Formyltetrahydrofolate + H+ (R01655, EC 3.5.4.9). Catalysed by methylenetetrahydrofolate dehydrogenase (NADP+) / methenyltetrahydrofolate cyclohydrolase: K1J60_01495, K1J60_16610.
5,10-Methenyltetrahydrofolate => 5,10-Methylenetetrahydrofolate. 5,10-Methylenetetrahydrofolate + NADP+ <=> 5,10-Methenyltetrahydrofolate + NADPH (R01220, EC 1.5.1.5). Catalysed by methylenetetrahydrofolate dehydrogenase (NADP+) / methenyltetrahydrofolate cyclohydrolase: K1J60_01495, K1J60_16610.
5,10-Methylenetetrahydrofolate => 5-Methyltetrahydrofolate. 5-Methyltetrahydrofolate + NAD+ <=> 5,10-Methylenetetrahydrofolate + NADH + H+ (R07168, EC 1.5.1.54). Catalysed by methylenetetrahydrofolate reductase (NADH): K1J60_01530, metF (K1J60_33155).
Acetate => Acetyl-CoA. ATP + Acetate + CoA <=> AMP + Diphosphate + Acetyl-CoA (R00235, EC 6.2.1.1). Catalysed by acetyl-CoA synthetase: K1J60_09435, acs (K1J60_19225), acsA (K1J60_39510), K1J60_44085, K1J60_44175.

Modules complete in this genome
Phosphate acetyltransferase-acetate kinase pathway, acetyl-CoA => acetate (M00579)
